EMBL GEMs Paenibacillus beijingensis DSM 24997: Transport, Inner Membrane
Organism: Paenibacillus beijingensis DSM 24997
125 reactions and 74 genes.
The model file names no subsystems; reactions are grouped by the subsystem or pathway that their identifiers have in BiGG, VMH, KEGG or MetaCyc, so a group may be only a fragment of its pathway.

reaction | equation | compartment | EC | gene rule | PMID
1,2 diacylglycerol transport via flipping (periplasm to cytoplasm, n-C12:0) | 1,2-Diacyl-sn-glycerol (didodecanoyl, n-C12:0) [periplasm] => 1,2-Diacyl-sn-glycerol (didodecanoyl, n-C12:0) [cytosol] | several | - | - | -
1,2 diacylglycerol transport via flipping (periplasm to cytoplasm, n-C14:0) | 1,2-Diacyl-sn-glycerol (ditetradecanoyl, n-C14:0) [periplasm] => 1,2-Diacyl-sn-glycerol (ditetradecanoyl, n-C14:0) [cytosol] | several | - | - | -
1,2 diacylglycerol transport via flipping (periplasm to cytoplasm, n-C16:0) | 1,2-Diacyl-sn-glycerol (dihexadecanoyl, n-C16:0) [periplasm] => 1,2-Diacyl-sn-glycerol (dihexadecanoyl, n-C16:0) [cytosol] | several | - | - | -
1,2 diacylglycerol transport via flipping (periplasm to cytoplasm, n-C16:1) | 1,2-Diacyl-sn-glycerol (dihexadec-9-enoyl, n-C16:1) [periplasm] => 1,2-Diacyl-sn-glycerol (dihexadec-9-enoyl, n-C16:1) [cytosol] | several | - | - | -
1,2 diacylglycerol transport via flipping (periplasm to cytoplasm, n-C18:0) | 1,2-Diacyl-sn-glycerol (dioctadecanoyl, n-C18:0) [periplasm] => 1,2-Diacyl-sn-glycerol (dioctadecanoyl, n-C18:0) [cytosol] | several | - | - | -
1,2 diacylglycerol transport via flipping (periplasm to cytoplasm, n-C18:1) | 1,2-Diacyl-sn-glycerol (dioctadec-11-enoyl, n-C18:1) [periplasm] => 1,2-Diacyl-sn-glycerol (dioctadec-11-enoyl, n-C18:1) [cytosol] | several | - | - | -
(R)-Propane-1,2-diol facilitated transport (periplasm) | (R)-Propane-1,2-diol [periplasm] <=> (R)-Propane-1,2-diol [cytosol] | several | - | - | -
2-Acyl-sn-glycero-3-phosphoethanolamine (n-C14:1) transporter via facilitated diffusion (periplasm) | 2-Acyl-sn-glycero-3-phosphoethanolamine (n-C14:1) [periplasm] => 2-Acyl-sn-glycero-3-phosphoethanolamine (n-C14:1) [cytosol] | several | - | - | -
2-Acyl-sn-glycero-3-phosphoethanolamine (n-C16:0) transporter via facilitated diffusion (periplasm) | 2-Acyl-sn-glycero-3-phosphoethanolamine (n-C16:0) [periplasm] => 2-Acyl-sn-glycero-3-phosphoethanolamine (n-C16:0) [cytosol] | several | - | - | -
2-Acyl-sn-glycero-3-phosphoethanolamine (n-C18:0) transporter via facilitated diffusion (periplasm) | 2-Acyl-sn-glycero-3-phosphoethanolamine (n-C18:0) [periplasm] => 2-Acyl-sn-glycero-3-phosphoethanolamine (n-C18:0) [cytosol] | several | - | - | -
2-Acyl-sn-glycero-3-phosphoglycerol (n-C12:0) transporter via facilitated diffusion (periplasm) | 2-Acyl-sn-glycero-3-phosphoglycerol (n-C12:0) [periplasm] => 2-Acyl-sn-glycero-3-phosphoglycerol (n-C12:0) [cytosol] | several | - | - | -
2-Acyl-sn-glycero-3-phosphoglycerol (n-C14:0) transporter via facilitated diffusion (periplasm) | 2-Acyl-sn-glycero-3-phosphoglycerol (n-C14:0) [periplasm] => 2-Acyl-sn-glycero-3-phosphoglycerol (n-C14:0) [cytosol] | several | - | - | -
2-Acyl-sn-glycero-3-phosphoglycerol (n-C16:0) transporter via facilitated diffusion (periplasm) | 2-Acyl-sn-glycero-3-phosphoglycerol (n-C16:0) [periplasm] => 2-Acyl-sn-glycero-3-phosphoglycerol (n-C16:0) [cytosol] | several | - | - | -
2DHGLCNkt tpp | H+ [periplasm] + 2-Dehydro-D-gluconate [periplasm] => H+ [cytosol] + 2-Dehydro-D-gluconate [cytosol] | several | - | WP_045668905.1 | -
3,4DHBZ1t LPAREN pp RPAREN | H+ [periplasm] + 3,4-Dihydroxybenzoate [periplasm] <=> H+ [cytosol] + 3,4-Dihydroxybenzoate [cytosol] | several | - | - | -
4-hydroxybenzoaldehyde transport in via proton symport  (periplasm) | H+ [periplasm] + 4-Hydroxybenzaldehyde [periplasm] => H+ [cytosol] + 4-Hydroxybenzaldehyde [cytosol] | several | - | - | -
4 hydroxyphenylacetate transport in via proton symport periplasm | H+ [periplasm] + 4-Hydroxyphenylacetate [periplasm] => H+ [cytosol] + 4-Hydroxyphenylacetate [cytosol] | several | - | WP_045671023.1 | -
N-Acetyl-D-glucosamine transport via PEP:Pyr PTS  (periplasm) | Phosphoenolpyruvate [cytosol] + N-Acetyl-D-glucosamine [periplasm] => N-Acetyl-D-glucosamine 6-phosphate [cytosol] + Pyruvate [cytosol] | several | - | WP_045670470.1 and WP_045671847.1 and WP_045671848.1 | -
Acetate reversible transport via proton symport (periplasm) | Acetate [periplasm] + H+ [periplasm] <=> Acetate [cytosol] + H+ [cytosol] | several | - | WP_045671977.1 | -
Adenine transport via proton symport (reversible) (periplasm) | Adenine [periplasm] + H+ [periplasm] <=> Adenine [cytosol] + H+ [cytosol] | several | - | WP_045669790.1 | -
2-oxoglutarate reversible transport via symport (periplasm) | 2-Oxoglutarate [periplasm] + H+ [periplasm] <=> 2-Oxoglutarate [cytosol] + H+ [cytosol] | several | - | WP_045671303.1 | -
D-alanyl-D-alanine (DalaDala) transport via ABC system (periplasm) | ATP [cytosol] + H2O [cytosol] + D-Alanyl-D-alanine [periplasm] => ADP [cytosol] + D-Alanyl-D-alanine [cytosol] + H+ [cytosol] + Phosphate [cytosol] | several | - | (WP_045669688.1 and WP_045670218.1 and WP_045670219.1 and WP_082083897.1 and WP_082084233.1) or (WP_045669688.1 and WP_045670219.1 and WP_045671125.1 and WP_082083897.1 and WP_082084233.1) or (WP_045669836.1 and WP_045669838.1 and WP_045669839.1 and WP_045669840.1 and WP_045673630.1) | -
L-arginine transport via ABC system (periplasm) | ATP [cytosol] + H2O [cytosol] + L-Arginine [periplasm] => ADP [cytosol] + L-Arginine [cytosol] + H+ [cytosol] + Phosphate [cytosol] | several | 3.6.3.21 | WP_045669808.1 and WP_045669810.1 | -
Aspartate transport via proton symport (2 H) (periplasm) | L-Aspartate [periplasm] + 2 H+ [periplasm] => L-Aspartate [cytosol] + 2 H+ [cytosol] | several | - | WP_045671973.1 or WP_045671977.1 | -
L-aspartate transport in via proton symport (periplasm) | L-Aspartate [periplasm] + H+ [periplasm] => L-Aspartate [cytosol] + H+ [cytosol] | several | - | WP_045671306.1 | -
Butanesulfonate transport via ABC system (periplasm) | ATP [cytosol] + H2O [cytosol] + Butanesulfonate [periplasm] => ADP [cytosol] + Butanesulfonate [cytosol] + H+ [cytosol] + Phosphate [cytosol] | several | - | - | -
Butyrate transport via proton symport, reversible (periplasm) | Butyrate (n-C4:0) [periplasm] + H+ [periplasm] <=> Butyrate (n-C4:0) [cytosol] + H+ [cytosol] | several | - | - | -
Benzaldehyde transport in via proton symport (periplasm) | H+ [periplasm] + Benzaldehyde [periplasm] => H+ [cytosol] + Benzaldehyde [cytosol] | several | - | - | -
Benzoate transport in via proton symport (periplasm) | H+ [periplasm] + Benzoate [periplasm] => H+ [cytosol] + Benzoate [cytosol] | several | - | WP_045670064.1 or WP_045671977.1 | -
Cellobiose transport via PEPPyr PTS | Phosphoenolpyruvate [cytosol] + Cellobiose [extracellular space] => Pyruvate [cytosol] + 6pgg c [cytosol] | several | - | - | -
L-Cysteinylglycine (Cys-Gly) transport via ABC system (periplasm) | ATP [cytosol] + H2O [cytosol] + Cys-Gly [periplasm] => ADP [cytosol] + Cys-Gly [cytosol] + H+ [cytosol] + Phosphate [cytosol] | several | - | (WP_045669688.1 and WP_045670218.1 and WP_045670219.1 and WP_082083897.1 and WP_082084233.1) or (WP_045669688.1 and WP_045670219.1 and WP_045671125.1 and WP_082083897.1 and WP_082084233.1) | -
CO2 transporter via diffusion (periplasm) | CO2 [periplasm] <=> CO2 [cytosol] | several | - | none (spontaneous) | -
Chromate transport via ABC system (periplasm) | ATP [cytosol] + H2O [cytosol] + Chromate [periplasm] => ADP [cytosol] + H+ [cytosol] + Phosphate [cytosol] + Chromate [cytosol] | several | - | WP_045669179.1 and WP_045671210.1 and WP_045671211.1 and WP_045671212.1 | -
Ethanesulfonate transport via ABC system (periplasm) | ATP [cytosol] + H2O [cytosol] + Ethanesulfonate [periplasm] => ADP [cytosol] + Ethanesulfonate [cytosol] + H+ [cytosol] + Phosphate [cytosol] | several | - | - | -
Ethanol reversible transport via diffusion (periplasm) | Ethanol [periplasm] <=> Ethanol [cytosol] | several | - | none (spontaneous) | -
Fatty-acid--CoA ligase (isovalerate transport via vectoral Co-A coupling) | ATP [cytosol] + Coenzyme A [cytosol] + H+ [periplasm] + 3-Methylbutanoic acid [periplasm] => AMP [cytosol] + H+ [cytosol] + Diphosphate [cytosol] + Isovaleryl-CoA [cytosol] | several | - | - | -
Iron (II) transport via ABC system (GTP) (periplasm) | GTP [cytosol] + H2O [cytosol] + Fe2+ [periplasm] => Fe2+ [cytosol] + GDP [cytosol] + H+ [cytosol] + Phosphate [cytosol] | several | - | WP_045671975.1 | -
Iron (III) transport via ABC system (GTP) (periplasm) | GTP [cytosol] + H2O [cytosol] + Fe3+ [periplasm] => Fe3+ [cytosol] + GDP [cytosol] + H+ [cytosol] + Phosphate [cytosol] | several | - | WP_045671975.1 | -
Fumarate transport via proton symport (2 H) (periplasm) | Fumarate [periplasm] + 2 H+ [periplasm] => Fumarate [cytosol] + 2 H+ [cytosol] | several | - | WP_045671973.1 or WP_045671977.1 | -
Sn-glycerol-3-phosphocholine transport via ABC system (periplasm) | ATP [cytosol] + H2O [cytosol] + Sn-Glycero-3-phosphocholine [periplasm] => ADP [cytosol] + Sn-Glycero-3-phosphocholine [cytosol] + H+ [cytosol] + Phosphate [cytosol] | several | - | (WP_045670564.1 and WP_045670566.1 and WP_045671005.1 and WP_082083695.1) or (WP_045670564.1 and WP_045671005.1 and WP_082083695.1 and WP_082084204.1) or (WP_045670566.1 and WP_045670599.1 and WP_045671071.1 and WP_082083695.1) or (WP_045670566.1 and WP_045671005.1 and WP_045671071.1 and WP_082083695.1) or (WP_045670566.1 and WP_045671005.1 and WP_052702788.1 and WP_082083695.1) | -
Sn-glycerol-3-phosphoethanolamine transport via ABC system (periplasm) | ATP [cytosol] + H2O [cytosol] + Sn-Glycero-3-phosphoethanolamine [periplasm] => ADP [cytosol] + Sn-Glycero-3-phosphoethanolamine [cytosol] + H+ [cytosol] + Phosphate [cytosol] | several | - | (WP_045670564.1 and WP_045670566.1 and WP_045671005.1 and WP_082083695.1) or (WP_045670564.1 and WP_045671005.1 and WP_082083695.1 and WP_082084204.1) or (WP_045670566.1 and WP_045670599.1 and WP_045671071.1 and WP_082083695.1) or (WP_045670566.1 and WP_045671005.1 and WP_045671071.1 and WP_082083695.1) or (WP_045670566.1 and WP_045671005.1 and WP_052702788.1 and WP_082083695.1) | -
Sn-glycerol-3-phosphoglycerol transport via ABC system (periplasm) | ATP [cytosol] + H2O [cytosol] + Glycerophosphoglycerol [periplasm] => ADP [cytosol] + Glycerophosphoglycerol [cytosol] + H+ [cytosol] + Phosphate [cytosol] | several | - | (WP_045670564.1 and WP_045670566.1 and WP_045671005.1 and WP_082083695.1) or (WP_045670564.1 and WP_045671005.1 and WP_082083695.1 and WP_082084204.1) or (WP_045670566.1 and WP_045670599.1 and WP_045671071.1 and WP_082083695.1) or (WP_045670566.1 and WP_045671005.1 and WP_045671071.1 and WP_082083695.1) or (WP_045670566.1 and WP_045671005.1 and WP_052702788.1 and WP_082083695.1) | -
D-galacturonate transport via proton symport, reversible (periplasm) | D-Galacturonate [periplasm] + H+ [periplasm] <=> D-Galacturonate [cytosol] + H+ [cytosol] | several | - | WP_045673716.1 | -
D-gluconate transport via proton symport, reversible (periplasm) | D-Gluconate [periplasm] + H+ [periplasm] <=> D-Gluconate [cytosol] + H+ [cytosol] | several | - | WP_045669558.1 | -
D-glucuronate transport via proton symport, reversible (periplasm) | D-Glucuronate [periplasm] + H+ [periplasm] <=> D-Glucuronate [cytosol] + H+ [cytosol] | several | - | WP_045673716.1 | -
L-glutamine transport via ABC system (periplasm) | ATP [cytosol] + H2O [cytosol] + L-Glutamine [periplasm] => ADP [cytosol] + L-Glutamine [cytosol] + H+ [cytosol] + Phosphate [cytosol] | several | 3.6.3.21 | (WP_045669808.1 and WP_045669810.1) or (WP_045669333.1 and WP_045669540.1 and WP_045669808.1) | -
L-glutamate transport via proton symport, reversible (periplasm) | L-Glutamate [periplasm] + H+ [periplasm] <=> L-Glutamate [cytosol] + H+ [cytosol] | several | - | WP_045671306.1 | -
Sn-Glycerol 2-phosphate transport via ABC system (periplasm) | ATP [cytosol] + H2O [cytosol] + Glycerol 2-phosphate [periplasm] => ADP [cytosol] + Glycerol 2-phosphate [cytosol] + H+ [cytosol] + Phosphate [cytosol] | several | - | (WP_045670566.1 and WP_045670599.1 and WP_045671071.1 and WP_082083695.1) or (WP_045670566.1 and WP_045671005.1 and WP_045671071.1 and WP_082083695.1) or (WP_045670566.1 and WP_045671005.1 and WP_052702788.1 and WP_082083695.1) | -
Sn-Glycerol 3-phosphate transport via ABC system (periplasm) | ATP [cytosol] + H2O [cytosol] + Glycerol 3-phosphate [periplasm] => ADP [cytosol] + Glycerol 3-phosphate [cytosol] + H+ [cytosol] + Phosphate [cytosol] | several | 3.6.3.20 | (WP_045670564.1 and WP_045670566.1 and WP_045671005.1 and WP_082083695.1) or (WP_045670564.1 and WP_045671005.1 and WP_082083695.1 and WP_082084204.1) or (WP_045670566.1 and WP_045670599.1 and WP_045671071.1 and WP_082083695.1) or (WP_045670566.1 and WP_045671005.1 and WP_045671071.1 and WP_082083695.1) or (WP_045670566.1 and WP_045671005.1 and WP_052702788.1 and WP_082083695.1) | -
D-glycerate transport via proton symport, reversible (periplasm) | (R)-Glycerate [periplasm] + H+ [periplasm] <=> (R)-Glycerate [cytosol] + H+ [cytosol] | several | - | WP_045670904.1 | -
Glycerol transport via channel (periplasm) | Glycerol [cytosol] <=> Glycerol [periplasm] | several | - | none (spontaneous) | -
H2O transport via diffusion (periplasm) | H2O [periplasm] <=> H2O [cytosol] | several | - | none (spontaneous) | -
H2s transport (periplasm) | Hydrogen sulfide [cytosol] => Hydrogen sulfide [periplasm] | several | - | none (spontaneous) | -
Hydrogen transport diffusion (periplasm) | H2 [periplasm] <=> H2 [cytosol] | several | - | none (spontaneous) | -
Hexanoate transport via proton symport, reversible (periplasm) | H+ [periplasm] + Hexanoate (n-C6:0) [periplasm] <=> H+ [cytosol] + Hexanoate (n-C6:0) [cytosol] | several | - | - | -
L-histidine transport via ABC system (periplasm) | ATP [cytosol] + H2O [cytosol] + L-Histidine [periplasm] => ADP [cytosol] + H+ [cytosol] + L-Histidine [cytosol] + Phosphate [cytosol] | several | 3.6.3.21 | WP_045669808.1 and WP_045669810.1 | -
L-histidine reversible transport via proton symport (periplasm) | H+ [periplasm] + L-Histidine [periplasm] <=> H+ [cytosol] + L-Histidine [cytosol] | several | - | - | -
L-isoleucine transport via ABC system (periplasm) | ATP [cytosol] + H2O [cytosol] + L-Isoleucine [periplasm] => ADP [cytosol] + H+ [cytosol] + L-Isoleucine [cytosol] + Phosphate [cytosol] | several | - | (WP_045670233.1 and WP_045670234.1 and WP_045670235.1 and WP_045670236.1 and WP_045673150.1) or (WP_045670234.1 and WP_045670235.1 and WP_045670236.1 and WP_045671047.1 and WP_045673150.1) | -
Isethionate transport via ABC system (periplasm) | ATP [cytosol] + H2O [cytosol] + Isethionic acid [periplasm] => ADP [cytosol] + H+ [cytosol] + Isethionic acid [cytosol] + Phosphate [cytosol] | several | - | - | -
L-leucine transport via ABC system (periplasm) | ATP [cytosol] + H2O [cytosol] + L-Leucine [periplasm] => ADP [cytosol] + H+ [cytosol] + L-Leucine [cytosol] + Phosphate [cytosol] | several | - | (WP_045670233.1 and WP_045670234.1 and WP_045670235.1 and WP_045670236.1) or (WP_045670233.1 and WP_045670234.1 and WP_045670235.1 and WP_045670236.1 and WP_045673150.1) or (WP_045670234.1 and WP_045670235.1 and WP_045670236.1 and WP_045671047.1 and WP_045673150.1) | -
L-lysine transport via ABC system (periplasm) | ATP [cytosol] + H2O [cytosol] + L-Lysine [periplasm] => ADP [cytosol] + H+ [cytosol] + L-Lysine [cytosol] + Phosphate [cytosol] | several | 3.6.3.21 | WP_045669808.1 and WP_045669810.1 | -
Malate transport via proton symport (2 H) (periplasm) | 2 H+ [periplasm] + L-Malate [periplasm] => 2 H+ [cytosol] + L-Malate [cytosol] | several | - | WP_045671973.1 or WP_045671977.1 | -
Methanol reversible transport via diffusion (periplasm) | Methanol [periplasm] <=> Methanol [cytosol] | several | - | none (spontaneous) | -
Oxaloacetate transport via proton symport 2 H  periplasm | 2 H+ [periplasm] + Oxaloacetate [periplasm] => 2 H+ [cytosol] + Oxaloacetate [cytosol] | several | - | WP_045671973.1 or WP_045671977.1 | -
Orotate transport via proton symport (2 H) (periplasm) | 2 H+ [periplasm] + Orotate [periplasm] => 2 H+ [cytosol] + Orotate [cytosol] | several | - | WP_045671973.1 or WP_045671977.1 | -
Oxalate:Formate antiporter (periplasm) | Formate [cytosol] + Oxalate [periplasm] <=> Oxalate [cytosol] + Formate [periplasm] | several | - | - | -
Phosphatidate transport via ABC system (n-C12:0, periplasm) | ATP [cytosol] + H2O [cytosol] + 1,2-didodecanoyl-sn-glycerol 3-phosphate [cytosol] => ADP [cytosol] + H+ [cytosol] + Phosphate [cytosol] + 1,2-didodecanoyl-sn-glycerol 3-phosphate [periplasm] | several | - | WP_045670127.1 or WP_082083682.1 | -
Phosphatidate transport via ABC system (n-C14:0, periplasm) | ATP [cytosol] + H2O [cytosol] + 1,2-ditetradecanoyl-sn-glycerol 3-phosphate [cytosol] => ADP [cytosol] + H+ [cytosol] + Phosphate [cytosol] + 1,2-ditetradecanoyl-sn-glycerol 3-phosphate [periplasm] | several | - | WP_045670127.1 or WP_082083682.1 | -
Phosphatidate transport via ABC system (n-C14:1, periplasm) | ATP [cytosol] + H2O [cytosol] + 1,2-ditetradec-7-enoyl-sn-glycerol 3-phosphate [cytosol] => ADP [cytosol] + H+ [cytosol] + Phosphate [cytosol] + 1,2-ditetradec-7-enoyl-sn-glycerol 3-phosphate [periplasm] | several | - | WP_045670127.1 or WP_082083682.1 | -
Phosphatidate transport via ABC system (n-C16:0, periplasm) | ATP [cytosol] + H2O [cytosol] + 1,2-dihexadecanoyl-sn-glycerol 3-phosphate [cytosol] => ADP [cytosol] + H+ [cytosol] + Phosphate [cytosol] + 1,2-dihexadecanoyl-sn-glycerol 3-phosphate [periplasm] | several | - | WP_045670127.1 or WP_082083682.1 | -
Phosphatidate transport via ABC system (n-C16:1, periplasm) | ATP [cytosol] + H2O [cytosol] + 1,2-dihexadec-9-enoyl-sn-glycerol 3-phosphate [cytosol] => ADP [cytosol] + H+ [cytosol] + Phosphate [cytosol] + 1,2-dihexadec-9-enoyl-sn-glycerol 3-phosphate [periplasm] | several | - | WP_045670127.1 or WP_082083682.1 | -
Phosphatidate transport via ABC system (n-C18:0, periplasm) | ATP [cytosol] + H2O [cytosol] + 1,2-dioctadecanoyl-sn-glycerol 3-phosphate [cytosol] => ADP [cytosol] + H+ [cytosol] + Phosphate [cytosol] + 1,2-dioctadecanoyl-sn-glycerol 3-phosphate [periplasm] | several | - | WP_045670127.1 or WP_082083682.1 | -
Phosphatidate transport via ABC system (n-C18:1, periplasm) | ATP [cytosol] + H2O [cytosol] + 1,2-dioctadec-11-enoyl-sn-glycerol 3-phosphate [cytosol] => ADP [cytosol] + H+ [cytosol] + Phosphate [cytosol] + 1,2-dioctadec-11-enoyl-sn-glycerol 3-phosphate [periplasm] | several | - | WP_045670127.1 or WP_082083682.1 | -
Phenylacetic acid transport via sodium symport MSF | Sodium [periplasm] + Phenylacetic acid [periplasm] <=> Sodium [cytosol] + Phenylacetic acid [cytosol] | several | - | - | -
Phosphatidylethanolamine transport via ABC system (n-C12:0, periplasm) | ATP [cytosol] + H2O [cytosol] + Phosphatidylethanolamine (didodecanoyl, n-C12:0) [cytosol] => ADP [cytosol] + H+ [cytosol] + Phosphate [cytosol] + Phosphatidylethanolamine (didodecanoyl, n-C12:0) [periplasm] | several | - | WP_045670127.1 or WP_082083682.1 | -
Phosphatidylethanolamine transport via ABC system (n-C14:0, periplasm) | ATP [cytosol] + H2O [cytosol] + Phosphatidylethanolamine (ditetradecanoyl, n-C14:0) [cytosol] => ADP [cytosol] + H+ [cytosol] + Phosphate [cytosol] + Phosphatidylethanolamine (ditetradecanoyl, n-C14:0) [periplasm] | several | - | WP_045670127.1 or WP_082083682.1 | -
Phosphatidylethanolamine transport via ABC system (n-C14:1, periplasm) | ATP [cytosol] + H2O [cytosol] + Phosphatidylethanolamine (ditetradec-7-enoyl, n-C14:1) [cytosol] => ADP [cytosol] + H+ [cytosol] + Phosphate [cytosol] + Phosphatidylethanolamine (ditetradec-7-enoyl, n-C14:1) [periplasm] | several | - | WP_045670127.1 or WP_082083682.1 | -
Phosphatidylethanolamine transport via ABC system (n-C16:0, periplasm) | ATP [cytosol] + H2O [cytosol] + Phosphatidylethanolamine (dihexadecanoyl, n-C16:0) [cytosol] => ADP [cytosol] + H+ [cytosol] + Phosphate [cytosol] + Phosphatidylethanolamine (dihexadecanoyl, n-C16:0) [periplasm] | several | - | WP_045670127.1 or WP_082083682.1 | -
Phosphatidylethanolamine transport via ABC system (n-C18:0, periplasm) | ATP [cytosol] + H2O [cytosol] + Phosphatidylethanolamine (dioctadecanoyl, n-C18:0) [cytosol] => ADP [cytosol] + H+ [cytosol] + Phosphate [cytosol] + Phosphatidylethanolamine (dioctadecanoyl, n-C18:0) [periplasm] | several | - | WP_045670127.1 or WP_082083682.1 | -
Phosphatidylglycerol transport via ABC system (n-C12:0, periplasm) | ATP [cytosol] + H2O [cytosol] + Phosphatidylglycerol (didodecanoyl, n-C12:0) [cytosol] => ADP [cytosol] + H+ [cytosol] + Phosphate [cytosol] + Phosphatidylglycerol (didodecanoyl, n-C12:0) [periplasm] | several | - | WP_045670127.1 or WP_082083682.1 | -
Phosphatidylglycerol transport via ABC system (n-C14:0, periplasm) | ATP [cytosol] + H2O [cytosol] + Phosphatidylglycerol (ditetradecanoyl, n-C14:0) [cytosol] => ADP [cytosol] + H+ [cytosol] + Phosphate [cytosol] + Phosphatidylglycerol (ditetradecanoyl, n-C14:0) [periplasm] | several | - | WP_045670127.1 or WP_082083682.1 | -
Phosphatidylglycerol transport via ABC system (n-C16:0, periplasm) | ATP [cytosol] + H2O [cytosol] + Phosphatidylglycerol (dihexadecanoyl, n-C16:0) [cytosol] => ADP [cytosol] + H+ [cytosol] + Phosphate [cytosol] + Phosphatidylglycerol (dihexadecanoyl, n-C16:0) [periplasm] | several | - | WP_045670127.1 or WP_082083682.1 | -
Phosphatidylglycerol transport via ABC system (n-C16:1, periplasm) | ATP [cytosol] + H2O [cytosol] + Phosphatidylglycerol (dihexadec-9-enoyl, n-C16:1) [cytosol] => ADP [cytosol] + H+ [cytosol] + Phosphate [cytosol] + Phosphatidylglycerol (dihexadec-9-enoyl, n-C16:1) [periplasm] | several | - | WP_045670127.1 or WP_082083682.1 | -
Phosphatidylglycerol transport via ABC system (n-C18:0, periplasm) | ATP [cytosol] + H2O [cytosol] + Phosphatidylglycerol (dioctadecanoyl, n-C18:0) [cytosol] => ADP [cytosol] + H+ [cytosol] + Phosphate [cytosol] + Phosphatidylglycerol (dioctadecanoyl, n-C18:0) [periplasm] | several | - | WP_045670127.1 or WP_082083682.1 | -
Phosphatidylglycerol transport via ABC system (n-C18:1, periplasm) | ATP [cytosol] + H2O [cytosol] + Phosphatidylglycerol (dioctadec-11-enoyl, n-C18:1) [cytosol] => ADP [cytosol] + H+ [cytosol] + Phosphate [cytosol] + Phosphatidylglycerol (dioctadec-11-enoyl, n-C18:1) [periplasm] | several | - | WP_045670127.1 or WP_082083682.1 | -
Phosphatidylglycerophosphate transport via ABC system (n-C12:0, periplasm) | ATP [cytosol] + H2O [cytosol] + Phosphatidylglycerophosphate (didodecanoyl, n-C12:0) [cytosol] => ADP [cytosol] + H+ [cytosol] + Phosphate [cytosol] + Phosphatidylglycerophosphate (didodecanoyl, n-C12:0) [periplasm] | several | - | WP_045670127.1 or WP_082083682.1 | -
Phosphatidylglycerophosphate transport via ABC system (n-C14:0, periplasm) | ATP [cytosol] + H2O [cytosol] + Phosphatidylglycerophosphate (ditetradecanoyl, n-C14:0) [cytosol] => ADP [cytosol] + H+ [cytosol] + Phosphate [cytosol] + Phosphatidylglycerophosphate (ditetradecanoyl, n-C14:0) [periplasm] | several | - | WP_045670127.1 or WP_082083682.1 | -
Phosphatidylglycerophosphate transport via ABC system (n-C16:0, periplasm) | ATP [cytosol] + H2O [cytosol] + Phosphatidylglycerophosphate (dihexadecanoyl, n-C16:0) [cytosol] => ADP [cytosol] + H+ [cytosol] + Phosphate [cytosol] + Phosphatidylglycerophosphate (dihexadecanoyl, n-C16:0) [periplasm] | several | - | WP_045670127.1 or WP_082083682.1 | -
Phosphatidylglycerophosphate transport via ABC system (n-C16:1, periplasm) | ATP [cytosol] + H2O [cytosol] + Phosphatidylglycerophosphate (dihexadec-9-enoyl, n-C16:1) [cytosol] => ADP [cytosol] + H+ [cytosol] + Phosphate [cytosol] + Phosphatidylglycerophosphate (dihexadec-9-enoyl, n-C16:1) [periplasm] | several | - | WP_045670127.1 or WP_082083682.1 | -
Phosphatidylglycerophosphate transport via ABC system (n-C18:0, periplasm) | ATP [cytosol] + H2O [cytosol] + Phosphatidylglycerophosphate (dioctadecanoyl, n-C18:0) [cytosol] => ADP [cytosol] + H+ [cytosol] + Phosphate [cytosol] + Phosphatidylglycerophosphate (dioctadecanoyl, n-C18:0) [periplasm] | several | - | WP_045670127.1 or WP_082083682.1 | -
Phosphatidylglycerophosphate transport via ABC system (n-C18:1, periplasm) | ATP [cytosol] + H2O [cytosol] + Phosphatidylglycerophosphate (dioctadec-11-enoyl, n-C18:1) [cytosol] => ADP [cytosol] + H+ [cytosol] + Phosphate [cytosol] + Phosphatidylglycerophosphate (dioctadec-11-enoyl, n-C18:1) [periplasm] | several | - | WP_045670127.1 or WP_082083682.1 | -
Protoheme transport via ABC system (periplasm) | ATP [cytosol] + H2O [cytosol] + Protoheme [cytosol] => ADP [cytosol] + H+ [cytosol] + Phosphate [cytosol] + Protoheme [periplasm] | several | 3.6.3.41 | WP_045671515.1 and WP_082083852.1 and WP_082083854.1 | -
Phosphate transport in via three Na+ symporter (periplasm) | 3 Sodium [periplasm] + Phosphate [periplasm] => 3 Sodium [cytosol] + Phosphate [cytosol] | several | - | WP_045671742.1 | -
H+/Propionate symporter (periplasm) | H+ [periplasm] + Propionate (n-C3:0) [periplasm] => H+ [cytosol] + Propionate (n-C3:0) [cytosol] | several | - | - | -
L-Prolinylglycine (Pro-Gly) transport via ABC system (periplasm) | ATP [cytosol] + H2O [cytosol] + L-Prolinylglycine [periplasm] => ADP [cytosol] + H+ [cytosol] + Phosphate [cytosol] + L-Prolinylglycine [cytosol] | several | - | (WP_045669688.1 and WP_045670218.1 and WP_045670219.1 and WP_082083897.1 and WP_082084233.1) or (WP_045669688.1 and WP_045670219.1 and WP_045671125.1 and WP_082083897.1 and WP_082084233.1) | -
Putrescine transport via ABC system (periplasm) | ATP [cytosol] + H2O [cytosol] + Putrescine [periplasm] => ADP [cytosol] + H+ [cytosol] + Phosphate [cytosol] + Putrescine [cytosol] | several | 3.6.3.31 | WP_045669235.1 or (WP_045669232.1 and WP_045669233.1 and WP_045669234.1 and WP_045669235.1) | -
Putrescine transport in via proton symport | H+ [periplasm] + Putrescine [periplasm] => H+ [cytosol] + Putrescine [cytosol] | several | - | WP_045672410.1 | -
D-ribose transport via ABC system (periplasm) | ATP [cytosol] + H2O [cytosol] + D-Ribose [periplasm] => ADP [cytosol] + H+ [cytosol] + Phosphate [cytosol] + D-Ribose [cytosol] | several | 3.6.3.17 | WP_045672604.1 | -
Salicin transport via PEPPyr  periplasm | Phosphoenolpyruvate [cytosol] + Salicin [periplasm] => Pyruvate [cytosol] + Salicin 6-phosphate [cytosol] | several | - | - | -
Sulfite transport via ABC system (periplasm) | ATP [cytosol] + H2O [cytosol] + Sulfite [periplasm] => ADP [cytosol] + H+ [cytosol] + Phosphate [cytosol] + Sulfite [cytosol] | several | - | WP_045669179.1 and WP_045671210.1 and WP_045671211.1 and WP_045671212.1 | -
Spermidine transport via ABC system (periplasm) | ATP [cytosol] + H2O [cytosol] + Spermidine [periplasm] => ADP [cytosol] + H+ [cytosol] + Phosphate [cytosol] + Spermidine [cytosol] | several | 3.6.3.31 | WP_045669232.1 and WP_045669233.1 and WP_045669234.1 and WP_045669235.1 | -
Sulfoacetate transport via ABC system (periplasm) | ATP [cytosol] + H2O [cytosol] + Sulfoacetate [periplasm] => ADP [cytosol] + H+ [cytosol] + Phosphate [cytosol] + Sulfoacetate [cytosol] | several | - | - | -
L-threonine transport via ABC system (periplasm) | ATP [cytosol] + H2O [cytosol] + L-Threonine [periplasm] => ADP [cytosol] + H+ [cytosol] + Phosphate [cytosol] + L-Threonine [cytosol] | several | - | (WP_045670233.1 and WP_045670234.1 and WP_045670235.1 and WP_045670236.1 and WP_045673150.1) or (WP_045670234.1 and WP_045670235.1 and WP_045670236.1 and WP_045671047.1 and WP_045673150.1) | -
L-threonine reversible transport via proton symport (periplasm) | H+ [periplasm] + L-Threonine [periplasm] <=> H+ [cytosol] + L-Threonine [cytosol] | several | - | - | -
L-tyrosine reversible transport via proton symport (periplasm) | H+ [periplasm] + L-Tyrosine [periplasm] <=> H+ [cytosol] + L-Tyrosine [cytosol] | several | - | WP_045671573.1 | -
Urea transport via facilitate diffusion (periplasm) | Urea [periplasm] <=> Urea [cytosol] | several | - | - | -
L-valine transport via ABC system (periplasm) | ATP [cytosol] + H2O [cytosol] + L-Valine [periplasm] => ADP [cytosol] + H+ [cytosol] + Phosphate [cytosol] + L-Valine [cytosol] | several | - | (WP_045670233.1 and WP_045670234.1 and WP_045670235.1 and WP_045670236.1 and WP_045673150.1) or (WP_045670234.1 and WP_045670235.1 and WP_045670236.1 and WP_045671047.1 and WP_045673150.1) | -
Vanillateproton symport transport | H+ [periplasm] + Vanillate [periplasm] <=> H+ [cytosol] + Vanillate [cytosol] | several | - | - | -
D-xylose transport in via proton symport (periplasm) | H+ [periplasm] + D-Xylose [periplasm] => H+ [cytosol] + D-Xylose [cytosol] | several | - | WP_082084213.1 | -
L-arabinose transport via proton symport (periplasm) | L-Arabinose [periplasm] + H+ [periplasm] <=> L-Arabinose [cytosol] + H+ [cytosol] | several | - | WP_045672395.1 | -
L-arabinose transport via proton antiport (periplasm) | L-Arabinose [cytosol] + H+ [periplasm] => H+ [cytosol] + L-Arabinose [periplasm] | several | - | WP_045670121.1 | -
L-cysteine uptake via ABC system (periplasm) | ATP [cytosol] + H2O [cytosol] + L-Cysteine [periplasm] => ADP [cytosol] + L-Cysteine [cytosol] + H+ [cytosol] + Phosphate [cytosol] | several | 3.6.3.21 | WP_045670501.1 and WP_045672938.1 and WP_052702801.1 | -
L-cysteine export via facilitated transport | L-Cysteine [cytosol] => L-Cysteine [periplasm] | several | - | WP_045669475.1 or WP_045672380.1 | -
D-arabinose transport via proton symport (periplasm) | H+ [periplasm] + D Arabinose [periplasm] => H+ [cytosol] + D Arabinose [cytosol] | several | - | WP_045672395.1 | -
D-arabinose transport via proton antiport (periplasm) | H+ [periplasm] + D Arabinose [cytosol] => H+ [cytosol] + D Arabinose [periplasm] | several | - | WP_045670121.1 or WP_045671853.1 | -
Glutathione export via ABC system (cytoplasm to periplasm) | ATP [cytosol] + Reduced glutathione [cytosol] + H2O [cytosol] => ADP [cytosol] + H+ [cytosol] + Phosphate [cytosol] + Reduced glutathione [periplasm] | several | - | WP_045670119.1 | -
Reduced glutathione via ABC system (periplasm) | ATP [cytosol] + H2O [cytosol] + Reduced glutathione [periplasm] => ADP [cytosol] + Reduced glutathione [cytosol] + H+ [cytosol] + Phosphate [cytosol] | several | - | WP_045669836.1 and WP_045671638.1 and WP_082083896.1 and WP_082083897.1 | -
Lactose transport via proton aniport (periplasm) | Lactose [cytosol] + H+ [periplasm] => H+ [cytosol] + Lactose [periplasm] | several | - | WP_045670121.1 | -
Lactose transport via proton symport (periplasm) | H+ [periplasm] + Lactose [periplasm] <=> H+ [cytosol] + Lactose [cytosol] | several | - | - | -
Melibiose transport in via symport (periplasm) | H+ [periplasm] + Melibiose [periplasm] => H+ [cytosol] + Melibiose [cytosol] | several | - | - | -
Melibiose transport in via antiport (periplasm) | Melibiose [cytosol] + H+ [periplasm] => H+ [cytosol] + Melibiose [periplasm] | several | - | WP_045670121.1 | -
Ammonium transport out via K+ antiport (periplasm) | Potassium [cytosol] + Ammonium [periplasm] => Ammonium [cytosol] + Potassium [periplasm] | several | - | WP_082083555.1 | -
Nickel transport out via antiport (periplasm) | Nickel [cytosol] + H+ [periplasm] + Potassium [periplasm] => H+ [cytosol] + Potassium [cytosol] + Nickel [periplasm] | several | - | - | -
Succinate transport via proton symport (2 H) (periplasm) | 2 H+ [periplasm] + Succinate [periplasm] => 2 H+ [cytosol] + Succinate [cytosol] | several | - | WP_045671973.1 or WP_045671977.1 | -
Succinate transport out via proton antiport (periplasm) | Succinate [cytosol] + H+ [periplasm] => H+ [cytosol] + Succinate [periplasm] | several | - | - | -